Nucleotide metabolism in Camelus dromedarius
Subsystem of 9838 (GEMsforTrophicLevels), a genome-scale metabolic model of Camelus dromedarius. It holds 125 reactions and 151 genes.

- dUDP + H2O => dUMP + H+ + Pi in the cytosol. HMR_3965 (EC 3.6.1.23), encoded by DUT.
- ADP + dUDP <=> ATP + dUMP in the cytosol. HMR_3968 (EC 2.7.4.9), encoded by DTYMK.
- ATP + H2O => AMP + H+ + PPi in the mitochondria. Nucleoside-Triphosphate Diphosphatase (EC 3.6.1.19), encoded by ITPA.
- CDP + GDP <=> CMP + GTP in the cytosol. HMR_3967 (EC 2.7.4.14), encoded by CMPK1.
- ADP + H2O => AMP + H+ + Pi in the extracellular. HMR_3999 (EC 3.6.1.5), encoded by ENTPD1 or ENTPD3 or ENTPD8. PMID 11278936.
- ADP + CDP <=> ATP + CMP in the cytosol. HMR_4024 (EC 2.7.4.14, 2.7.4.25), encoded by CMPK1. PMID 10462544, 11912132, 132087, 7581800, 8867780.
- ADP + CDP <=> ATP + CMP in the mitochondria. HMR_4026 (EC 2.7.4.14), encoded by CMPK2. PMID 10462544, 11912132, 132087, 7581800, 8867780.
- ATP + thymidine => ADP + dTMP + H+ in the cytosol. HMR_4054 (EC 2.7.1.21), encoded by TK1. PMID 1063125, 14519855, 3457791.
- H2O + UTP => H+ + Pi + UDP in the extracellular. HMR_4061 (EC 3.6.1.39, 3.6.1.5), encoded by ENTPD1 or ENTPD3 or ENTPD8. PMID 15652174, 16752921, 17095758.
- adenosine + ATP => ADP + AMP + H+ in the mitochondria. HMR_4083, encoded by ADK or DCK.
- GTP + H2O => GDP + H+ + Pi in the extracellular. HMR_4136 (EC 3.6.5.1, 3.6.5.2, 3.6.5.3, 3.6.5.4, 3.6.5.5, 3.6.5.6), encoded by GFM1 or GFM2 or EEF2 or TUFM or ENTPD5 or DNM2 or EEF1A2 or DNM1 or ENTPD1 or LOC105099805 or DNM3 or DNM1L or ENTPD4 or EFL1 or ENTPD6 or CANT1 or ENTPD3 or ENTPD8 or ENTPD2. PMID 15652174, 16752921, 17095758.
- ATP + cytidine => ADP + CMP + H+ in the cytosol. HMR_4180 (EC 2.7.1.48), encoded by UCK2 or UCK1 or UCKL1. PMID 132087, 64250.
- ATP + H+ + sulfate => adenylyl sulfate + PPi in the cytosol. HMR_4185 (EC 2.7.7.4), encoded by ENSCDRG00005007937 or PAPSS1. PMID 10679223.
- adenylyl sulfate + ATP => ADP + H+ + PAPS in the cytosol. HMR_4186 (EC 2.7.1.25), encoded by ENSCDRG00005007937 or PAPSS1. PMID 10679223, 11931637.
- H2O + IDP => H+ + IMP + Pi in the extracellular. HMR_4342 (EC 3.6.1.5, 3.6.1.6), encoded by ENTPD5 or ENTPD1 or ENTPD4 or ENTPD6 or CANT1 or ENTPD3 or ENTPD8 or ENTPD2. PMID 15652174, 16752921, 17095758.
- 5,6-Dihydrouracil + NAD+ <=> H+ + NADH + uracil in the cytosol. HMR_4344 (EC 1.3.1.1), no gene assigned. PMID 1260500.
- 2-deoxy-D-ribose-1-phosphate + uracil <=> deoxyuridine + Pi in the cytosol. HMR_4680 (EC 2.4.2.3), encoded by UPP2 or UPP1. PMID 14038100, 14156740, 6198074, 7838140.
- ATP + deoxyuridine => ADP + dUMP + H+ in the cytosol. HMR_4641 (EC 2.7.1.21), encoded by TK1. PMID 1063125, 16630572, 3457791.
- ATP + thymidine => ADP + dTMP + H+ in the mitochondria. HMR_4483 (EC 2.7.1.21), encoded by TK2. PMID 1063125, 14519855, 3457791.
- dCDP + H2O => dCMP + H+ + Pi in the cytosol. HMR_4516 (EC 3.6.1.12), encoded by DCTPP1. PMID 6121703.
- dCMP + H2O => dUMP + NH3 in the cytosol. HMR_4507 (EC 3.5.4.12), encoded by DCTD. PMID 8448179.
- dCDP + dGDP <=> dCMP + dGTP in the cytosol. HMR_8450 (EC 2.7.4.14), encoded by CMPK1.
- 2 dCDP <=> dCMP + dCTP in the cytosol. HMR_8452 (EC 2.7.4.14), encoded by CMPK1.
- dADP + dCDP <=> dATP + dCMP in the cytosol. HMR_8454 (EC 2.7.4.14), encoded by CMPK1.
- 0.3 dATP + 0.2 dCTP + 0.2 dGTP + 0.3 dTTP => DNA + PPi in the cytosol. HMR_7160 (EC 2.7.7.7), encoded by (POLE4 and POLE3) or (POLD2 and POLD4 and POLD1) or (POLA2 and POLA1) or (POLE2 and POLE4 and POLA2 and POLD2 and POLD4 and POLD1 and POLE and POLE3 and POLA1) or POLK or REV3L or TENT4A or ENSCDRG00005004833 or POLQ or MYBBP1A or POLM or POLH or RFC5 or POLL or POLB or POLG or POLG2 or POLI.
- DNA + H2O => 0.3 dAMP + 0.2 dCMP + 0.2 dGMP + 0.3 dTMP + H+ in the cytosol. HMR_7163 (EC 3.1.11.2), encoded by (RAD1 and RAD9A) or ATRIP or TREX1 or TREX2.
- 2 dADP <=> dAMP + dATP in the cytosol. HMR_7802 (EC 2.7.4.3), encoded by AK5.
- dADP + UDP <=> dATP + UMP in the cytosol. HMR_7869 (EC 2.7.4.14), encoded by CMPK1.
- CDP + dADP <=> CMP + dATP in the cytosol. HMR_8469 (EC 2.7.4.14), encoded by CMPK1.
- CDP + UDP <=> CTP + UMP in the cytosol. HMR_7863 (EC 2.7.4.14), encoded by CMPK1.
- 0.18 ATP + 0.3 CTP + 0.34 GTP + 0.18 UTP => PPi + RNA in the cytosol. HMR_7161 (EC 2.7.7.6, 2.7.7.19, 2.7.7.52), encoded by (PAPOLA or PAPOLG or TENT2) and (TUT1 or TUT4 or TUT7) and POLR1E and POLR2H and LOC105086579 and POLR2D and POLR3F and POLR2C and POLR2G and POLR3K and POLR2A and POLR2J and POLR2L and POLR1B and POLR1H and MTPAP and POLR2B and POLR2F and POLR2I and POLR2E and POLR3C and POLR3D and POLR1C and POLR1A and POLR3H and ENSCDRG00005017959 and POLRMT and POLR3E and POLR3A.
- H2O + RNA => 0.18 AMP + 0.3 CMP + 0.34 GMP + H+ + 0.18 UMP in the cytosol. HMR_7164 (EC 3.1.11.2), encoded by (RAD1 and RAD9A) or ATRIP or TREX1 or TREX2.
- 2 UDP <=> UMP + UTP in the cytosol. HMR_7865 (EC 2.7.4.14), encoded by CMPK1.
- GDP + UDP <=> GTP + UMP in the cytosol. HMR_7867 (EC 2.7.4.14), encoded by CMPK1.
- dCDP + UDP <=> dCTP + UMP in the cytosol. HMR_7871 (EC 2.7.4.14), encoded by CMPK1.
- CDP + dCDP <=> CMP + dCTP in the cytosol. HMR_8471 (EC 2.7.4.14), encoded by CMPK1.
- dGDP + UDP <=> dGTP + UMP in the cytosol. HMR_7873 (EC 2.7.4.14), encoded by CMPK1.
- CDP + dGDP <=> CMP + dGTP in the cytosol. HMR_8448 (EC 2.7.4.14), encoded by CMPK1.
- dCDP + UDP <=> dCMP + UTP in the cytosol. HMR_8456 (EC 2.7.4.14), encoded by CMPK1.
- dCDP + GDP <=> dCMP + GTP in the cytosol. HMR_8461 (EC 2.7.4.3), encoded by AK5.
- CDP + dCDP <=> CTP + dCMP in the cytosol. HMR_8463 (EC 2.7.4.14), encoded by CMPK1.
- 2 CDP <=> CMP + CTP in the cytosol. HMR_8465 (EC 2.7.4.14), encoded by CMPK1.
- CDP + UDP <=> CMP + UTP in the cytosol. HMR_8467 (EC 2.7.4.14), encoded by CMPK1.
- ATP + deoxyguanosine => ADP + dGMP + H+ in the mitochondria. HMR_4601 (EC 2.7.1.113), encoded by DGUOK. PMID 15748706.
- dADP + dGDP <=> dATP + dGMP in the mitochondria. HMR_8481, no gene assigned.
- ATP + deoxyadenosine => ADP + dAMP + H+ in the cytosol. HMR_4633 (EC 2.7.1.76), encoded by ADA. PMID 11812127, 202960.
- 10-formyl-THF + GAR => H+ + N-formyl-GAR + THF in the cytosol. HMR_4806 (EC 2.1.2.2), encoded by GART. PMID 11381136, 4084560, 9265631.
- guanosine + H2O => NH3 + xanthosine in the cytosol. HMR_5394 (EC 3.5.4.15), no gene assigned. PMID 10348987, 14725335.
- 0.18 ADP + 0.3 CDP + 0.34 GDP + 0.18 UDP => Pi + RNA in the cytosol. HMR_7162 (EC 2.7.7.8), encoded by (PAPOLA or PAPOLG or TENT2) and (TUT1 or TUT4 or TUT7) and POLR1E and POLR2H and LOC105086579 and POLR2D and POLR3F and POLR2C and POLR2G and POLR3K and POLR2A and POLR2J and POLR2L and POLR1B and POLR1H and MTPAP and POLR2B and POLR2F and POLR2I and POLR2E and POLR3C and POLR3D and POLR1C and POLR1A and POLR3H and ENSCDRG00005017959 and POLRMT and POLR3E and POLR3A.
- AMP + H2O => adenosine + Pi in the lysosome. HMR_7713 (EC 3.1.3.5), encoded by NT5C3A or NT5E or NT5C1B or ENSCDRG00005007642 or NT5C2 or NT5C1A or NT5M.
- H2O + UMP => Pi + uridine in the lysosome. HMR_7716 (EC 3.1.3.5), encoded by NT5C3A or NT5E or NT5C1B or ENSCDRG00005007642 or NT5C2 or NT5C1A or NT5M.
- CMP + H2O => cytidine + Pi in the lysosome. HMR_7721 (EC 3.1.3.5), encoded by NT5C3A or NT5E or NT5C1B or ENSCDRG00005007642 or NT5C2 or NT5C1A or NT5M.
- dTMP + H2O => Pi + thymidine in the lysosome. HMR_7725 (EC 3.1.3.-), encoded by NT5C3A or NT5E or NT5C1B or ENSCDRG00005007642 or NT5C2 or NT5C1A or NT5M.
- GMP + H2O => guanosine + Pi in the lysosome. HMR_7728 (EC 3.1.3.5), encoded by NT5C3A or NT5E or NT5C1B or ENSCDRG00005007642 or NT5C2 or NT5C1A or NT5M.
- ADP + GDP <=> AMP + GTP in the cytosol. HMR_7800 (EC 2.7.4.3), encoded by AK5.
- ADP + GDP <=> AMP + GTP in the mitochondria. HMR_7801 (EC 2.7.4.10), encoded by AK3.
- 2 UDP <=> UMP + UTP in the nucleus. HMR_7866 (EC 2.7.4.14), encoded by CMPK1.
- CDP + UDP <=> CTP + UMP in the nucleus. HMR_7864 (EC 2.7.4.14), encoded by CMPK1.
- ADP + CTP <=> ATP + CDP in the nucleus. HMR_7885 (EC 2.7.4.6), encoded by LOC105097738.
- CDP + dGDP <=> CMP + dGTP in the nucleus. HMR_8449 (EC 2.7.4.14), encoded by CMPK1.
- dGDP + UDP <=> dGTP + UMP in the nucleus. HMR_7874 (EC 2.7.4.14), encoded by CMPK1.
- ADP + dGTP <=> ATP + dGDP in the nucleus. HMR_7888 (EC 2.7.4.6), encoded by LOC105097738.
- dCDP + dGDP <=> dCMP + dGTP in the nucleus. HMR_8451 (EC 2.7.4.14), encoded by CMPK1.
- 2 dCDP <=> dCMP + dCTP in the nucleus. HMR_8453 (EC 2.7.4.14), encoded by CMPK1.
- dADP + dCDP <=> dATP + dCMP in the nucleus. HMR_8455 (EC 2.7.4.14), encoded by CMPK1.
- dADP + UDP <=> dATP + UMP in the nucleus. HMR_7870 (EC 2.7.4.14), encoded by CMPK1.
- ADP + dATP <=> ATP + dADP in the nucleus. HMR_7892 (EC 2.7.4.6), encoded by LOC105097738.
- CDP + dADP <=> CMP + dATP in the nucleus. HMR_8470 (EC 2.7.4.14), encoded by CMPK1.
- GDP + UDP <=> GTP + UMP in the nucleus. HMR_7868 (EC 2.7.4.14), encoded by CMPK1.
- dCDP + UDP <=> dCTP + UMP in the nucleus. HMR_7872 (EC 2.7.4.14), encoded by CMPK1.
- ADP + dCTP <=> ATP + dCDP in the nucleus. HMR_7891 (EC 2.7.4.6), encoded by LOC105097738.
- dCDP + UDP <=> dCMP + UTP in the nucleus. HMR_8457 (EC 2.7.4.14), encoded by CMPK1.
- ADP + dCDP <=> ATP + dCMP in the nucleus. HMR_8459 (EC 2.7.4.14), encoded by CMPK1.
- CDP + dCDP <=> CTP + dCMP in the nucleus. HMR_8460 (EC 2.7.4.14), encoded by CMPK1.
- 2 CDP <=> CMP + CTP in the nucleus. HMR_8466 (EC 2.7.4.14), encoded by CMPK1.
- dCDP + GDP <=> dCMP + GTP in the nucleus. HMR_8462 (EC 2.7.4.14), encoded by CMPK1.
- ADP + dCMP + H+ <=> ATP + deoxycytidine in the nucleus. HMR_8478 (EC 2.7.1.74), encoded by DCK.
- dCMP + H+ + UDP <=> deoxycytidine + UTP in the nucleus. HMR_8479 (EC 2.7.1.74), encoded by DCK.
- deoxycytidine + H2O => deoxyuridine + NH3 in the nucleus. HMR_8480 (EC 3.5.4.5), encoded by AICDA.
- ADP + UTP <=> ATP + UDP in the nucleus. HMR_7884 (EC 2.7.4.6), encoded by LOC105097738.
- CDP + UDP <=> CMP + UTP in the nucleus. HMR_8468 (EC 2.7.4.14), encoded by CMPK1.
- CDP + dCDP <=> CMP + dCTP in the nucleus. HMR_8472 (EC 2.7.4.14), encoded by CMPK1.
- ADP + UDP <=> ATP + UMP in the nucleus. HMR_7876 (EC 2.7.4.14), encoded by CMPK1.
- ADP + CDP <=> ATP + CMP in the nucleus. HMR_8458 (EC 2.7.4.14), encoded by CMPK1.
- CDP + GDP <=> CMP + GTP in the nucleus. HMR_8464 (EC 2.7.4.14), encoded by CMPK1.
- ADP + UDP <=> ATP + UMP in the mitochondria. HMR_7875 (EC 2.7.4.14), encoded by CMPK2.
- H2O + UMP => Pi + uridine in the mitochondria. HMR_7717, encoded by NT5C3A or NT5E or NT5C1B or ENSCDRG00005007642 or NT5C2 or NT5C1A or NT5M.
- ADP + dITP <=> ATP + dIDP in the cytosol. HMR_7878 (EC 2.7.4.6), encoded by NME5 or LOC105097738 or NME7 or NME3 or NME6.
- dITP + H2O => dIMP + H+ + PPi in the cytosol. HMR_7879 (EC 3.6.1.19), encoded by ITPA.
- dIMP + H2O => deoxyinosine + Pi in the cytosol. HMR_7880 (EC 3.1.3.-), encoded by ENSCDRG00005007642.
- ADP + dITP <=> ATP + dIDP in the nucleus. HMR_7881 (EC 2.7.4.6), encoded by LOC105097738.
- ADP + GTP <=> ATP + GDP in the nucleus. HMR_7882 (EC 2.7.4.6), encoded by LOC105097738.
- ADP + UTP <=> ATP + UDP in the mitochondria. HMR_7883 (EC 2.7.4.6), encoded by NME5 or LOC105097738 or ENSCDRG00005006596 or ENSCDRG00005006740 or NME7 or NME3 or NME6.
- ADP + dTTP <=> ATP + dTDP in the mitochondria. HMR_7886 (EC 2.7.4.6), encoded by NME5 or LOC105097738 or ENSCDRG00005006596 or ENSCDRG00005006740 or NME7 or NME3 or NME6.
- ADP + dTTP <=> ATP + dTDP in the nucleus. HMR_7887 (EC 2.7.4.6), encoded by LOC105097738.
- ADP + dUTP <=> ATP + dUDP in the nucleus. HMR_7889 (EC 2.7.4.6), encoded by LOC105097738.
- ADP + dCTP <=> ATP + dCDP in the mitochondria. HMR_7890 (EC 2.7.4.6), encoded by NME5 or LOC105097738 or ENSCDRG00005006596 or ENSCDRG00005006740 or NME7 or NME3 or NME6.
- ADP + ITP <=> ATP + IDP in the nucleus. HMR_7893 (EC 2.7.4.6), encoded by LOC105097738.
- ADP + dITP <=> ATP + dIDP in the mitochondria. HMR_7894 (EC 2.7.4.6), encoded by NME5 or LOC105097738 or ENSCDRG00005006596 or ENSCDRG00005006740 or NME7 or NME3 or NME6.
- ADP + ITP <=> ATP + IDP in the mitochondria. HMR_7895 (EC 2.7.4.6), encoded by NME5 or LOC105097738 or ENSCDRG00005006596 or ENSCDRG00005006740 or NME7 or NME3 or NME6.
- cGMP + H2O => GMP + H+ in the nucleus. HMR_8083 (EC 3.1.4.35), encoded by ENSCDRG00005000432 or PDE8B or PDE2A or PDE6A or PDE11A or PDE1C or PDE5A or PDE4D or PDE4B or PDE6B or PDE6D or PDE1A or PDE4A or PDE10A or PDE1B or PDE6G or PDE4C or PDE9A or PDE8A or PDE6C or PDE6H or PDE3B or PDE3A or PDE7B or PDE7A.
- cGMP + H2O => GMP + H+ in the Golgi apparatus. HMR_8085 (EC 3.1.4.17), encoded by ENSCDRG00005000432 or PDE8B or PDE2A or PDE6A or PDE11A or PDE1C or PDE5A or PDE4D or PDE4B or PDE6B or PDE6D or PDE1A or PDE4A or PDE10A or PDE1B or PDE6G or PDE4C or PDE9A or PDE8A or PDE6C or PDE6H or PDE3B or PDE3A or PDE7B or PDE7A.
- cAMP + H2O => AMP + H+ in the Golgi apparatus. HMR_8087 (EC 3.1.4.17), encoded by ENSCDRG00005000432 or PDE8B or PDE2A or PDE6A or PDE11A or PDE1C or PDE5A or PDE4D or PDE4B or PDE6B or PDE6D or PDE1A or PDE4A or PDE10A or PDE1B or PDE6G or PDE4C or PDE9A or PDE8A or PDE6C or PDE6H or PDE3B or PDE3A or PDE7B or PDE7A.
- ADP-glucose + H2O => AMP + glucose-1-phosphate + 2 H+ in the cytosol. HMR_8443 (EC 3.6.1.13), encoded by NUDT9 or NUDT5 or ADPRM.
- ADP-mannose + H2O => AMP + 2 H+ + mannose-1-phosphate in the cytosol. HMR_8444 (EC 3.6.1.13), encoded by NUDT9 or NUDT5 or ADPRM.
- ATP + cytidine => ADP + CMP + H+ in the mitochondria. HMR_8445, encoded by UCK2 or UCK1 or UCKL1.
- cytidine + H2O => NH3 + uridine in the nucleus. HMR_8446 (EC 3.5.4.5), encoded by AICDA.
- deoxyadenosine + H2O => deoxyinosine + NH3 in the extracellular. HMR_8473 (EC 3.5.4.4), encoded by ADA.
- ATP + 2 H2O => AMP + 2 H+ + 2 Pi in the extracellular. HMR_8474 (EC 3.6.1.5, 3.6.1.6, 3.6.1.42), encoded by ENTPD5 or ENTPD1 or ENTPD4 or ENTPD6 or CANT1 or ENTPD3 or ENTPD8 or ENTPD2.
- ADP + dCMP + H+ <=> ATP + deoxycytidine in the mitochondria. HMR_8477, encoded by DCK.
- H+ + NADPH + oxidized thioredoxin => NADP+ + thioredoxin in the mitochondria. HMR_8482 (EC 1.8.1.9), encoded by TXNRD3 or TXNRD2 or TXNRD1.
- dUTP + H2O => dUMP + H+ + PPi in the nucleus. HMR_8483 (EC 3.6.1.23), encoded by DUT.
- ATP + inosine => ADP + H+ + IMP in the mitochondria. HMR_8484, no gene assigned.
- H2O + UDP => H+ + Pi + UMP in the Golgi apparatus. HMR_8485 (EC 3.6.1.6), encoded by ENTPD4 or ENTPD6 or CANT1.
- adenosine + Pi <=> adenine + ribose-1-phosphate in the cytosol. HMR_8486 (EC 2.4.2.1), encoded by PNP.
- H2O + UMP => Pi + uridine in the extracellular. HMR_8487 (EC 3.1.3.5), encoded by NT5C3A or NT5E.
- H2O + XTP => H+ + PPi + xanthosine-5-phosphate in the cytosol. HMR_8488 (EC 3.6.1.19), encoded by ITPA.
- H2O + ITP => H+ + IMP + PPi in the cytosol. HMR_8489 (EC 3.6.1.19), encoded by ITPA.
- dCMP + H2O => deoxycytidine + Pi in the lysosome. HMR_8493 (EC 3.1.3.2), encoded by ACP2.
- dAMP + H2O => deoxyadenosine + Pi in the lysosome. HMR_8494 (EC 3.1.3.2), encoded by ACP2.
- dGMP + H2O => deoxyguanosine + Pi in the lysosome. HMR_8495 (EC 3.1.3.2), encoded by ACP2.
- H2O + ADP-ribose => AMP + 2 H+ + ribose-5-phosphate in the mitochondria. ADPribose Diphosphatase, Mitochondrial (EC 3.6.1.13), encoded by NUDT9. PMID 12427752, 12948489, 15347676.
- ATP + dUMP => ADP + dUDP in the mitochondria. HMR_4640 (EC 2.7.4.4, 2.7.4.9), encoded by DTYMK. PMID 13363863.
- ATP + deoxyuridine => ADP + dUMP + H+ in the mitochondria. HMR_6625 (EC 2.7.1.21), encoded by TK2.
- dUMP + H2O => deoxyuridine + Pi in the mitochondria. HMR_6626 (EC 3.1.3.-), encoded by ENSCDRG00005007642 or NT5M.